CDP-diacylglycerol biosynthesis in Usitatibacter rugosus

Class: Phospholipid metabolism. Proteins placed by automatic annotation (unreviewed entries).

Sub-pathway: CDP-diacylglycerol from sn-glycerol 3-phosphate
Step 3 of 3: phosphatidate cytidylyltransferase (EC 2.7.7.41). Genes: cdsA (DSM104443_01035, A0A6M4GU20)
  a 1,2-diacyl-sn-glycero-3-phosphate + CTP + H(+) = a CDP-1,2-diacyl-sn-glycerol + diphosphate [RHEA:16229]
